Molybdopterin biosynthesis in Aminipila terrae

Class: Cofactor biosynthesis. Proteins placed by automatic annotation (unreviewed entries).

Member: GTP 3',8-cyclase (EC 4.1.99.22). Genes: moaA (Ami3637_16925, A0A6P1ML08)
  GTP + AH2 + S-adenosyl-L-methionine = (8S)-3',8-cyclo-7,8-dihydroguanosine 5'-triphosphate + 5'-deoxyadenosine + L-methionine + A + H(+) [RHEA:49576]
Member: cyclic pyranopterin monophosphate synthase (EC 4.6.1.17). Genes: moaC (Ami3637_07745, A0A6P1MC77)
  (8S)-3',8-cyclo-7,8-dihydroguanosine 5'-triphosphate = cyclic pyranopterin phosphate + diphosphate [RHEA:49580]
Other members. Genes: Ami3637_16920 (A0A6P1MIF1)
